Target: Cfl1
Organism: Mus musculus (translated from human by orthology)
Evidence: text mining, prediction, high-throughput screens or automatic expansion of pathway diagrams; not curated as such by hand
Identifier: P18760
Protein name: Cofilin-1

Text-mined or predicted regulation:
Lhx3 (LIM/homeobox protein Lhx3) acts on Cfl1 [Sparser; PMID 21571222, 25237832]
Tes acts on Cfl1 [REACH; PMID 25784483, 25814227]
Pak2 (Serine/threonine-protein kinase PAK 2) acts on Cfl1 [REACH, Sparser; PMID 26827943]
Ewsr1 induces transcription of Cfl1 [ExTRI; PMID 23831569]
Transcription factors without a cited paper, each regulates transcription of Cfl1: Atf2, Bcl11a, Creb1, E2f5, E2f6, Elf1, Elk1, Etv4, Gabpa, Klf13, Klf5, Maz, Mxi1, Myc, Mycn, Nfya, Nfyb, Nrf1, Pax5, Pax6, Rxra, Smad5, Sp1, Srebf2, Tbp, Tfdp1, Tgif2, Yy1, Zbtb11, Zeb1, Zfp644, Zhx1, Zkscan1 [ReMap, DoRothEA confidence D]; Bclaf1 [ENCODE-proximal]; Cebpa, Ctcf, Esr1, Foxa1, Foxp1, Gata3, Hnf4a, Stat1, Tfap2c, Znf263 [PAZAR, DoRothEA confidence D]; E2f1, Egr1 [PAZAR, ReMap, DoRothEA confidence B]; E2f4 [ARACNe-GTEx, PAZAR, DoRothEA confidence D]; Elk4, Ets1, Six5 [ENCODE-proximal, ReMap, DoRothEA confidence D]; Sp4 [JASPAR, ReMap, DoRothEA confidence C]; Srf [ENCODE-proximal, JASPAR, ReMap, DoRothEA confidence C]
Phosphorylation at Ser3 by Tes [REACH; PMID 25784483, 25814227]; Lhx3 [Sparser; PMID 21571222, 25237832]; Pak2 [REACH, Sparser; PMID 26827943]